AMP biosynthesis via salvage pathway in Desulfacinum infernum DSM 9756

Class: Purine metabolism. Proteins placed by automatic annotation (unreviewed entries).

Sub-pathway: AMP from ADP
Step 1 of 1: adenylate kinase (EC 2.7.4.3). Genes: adk (SAMN02745206_00754, A0A1M4VUF4)
  AMP + ATP = 2 ADP [RHEA:12973]
